Pathway: Phenylalanine, tyrosine and tryptophan biosynthesis - Shewanella avicenniae
KEGG pathway savi00400
Organism: Shewanella avicenniae (Prokaryotes > Bacteria > other Gammaproteobacteria > Shewanella)
Projected from a reference pathway through KEGG orthologs, so not all of it need apply to this organism.
Only part of this genome's gene assignments is listed here.
Class: Metabolism > Amino acid metabolism

[Shikimate pathway, phosphoenolpyruvate + erythrose-4P => chorismate (module M00022, complete in this genome)]
1. Phosphoenolpyruvate + D-Erythrose 4-phosphate => 2-Dehydro-3-deoxy-D-arabino-heptonate 7-phosphate. Reaction R01826.
2. 2-Dehydro-3-deoxy-D-arabino-heptonate 7-phosphate => 3-Dehydroquinate. 2-Dehydro-3-deoxy-D-arabino-heptonate 7-phosphate <=> 3-Dehydroquinate + Orthophosphate (R03083, EC 4.2.3.4). Catalysed by 3-dehydroquinate synthase: aroB (JYB87_01940).
3. 3-Dehydroquinate <=> 3-Dehydroshikimate. 3-Dehydroquinate <=> 3-Dehydroshikimate + H2O (R03084, EC 4.2.1.10). Catalysed by 3-dehydroquinate dehydratase II: aroQ (JYB87_16005).
4. 3-Dehydroshikimate <=> Shikimate. Shikimate + NADP+ <=> 3-Dehydroshikimate + NADPH + H+ (R02413, EC 1.1.1.25). Catalysed by shikimate dehydrogenase: aroE (JYB87_00140).
5. Shikimate => Shikimate 3-phosphate. ATP + Shikimate <=> ADP + Shikimate 3-phosphate (R02412, EC 2.7.1.71). Catalysed by shikimate kinase: aroK (JYB87_01935).
6. Shikimate 3-phosphate <=> 5-O-(1-Carboxyvinyl)-3-phosphoshikimate. Phosphoenolpyruvate + Shikimate 3-phosphate <=> Orthophosphate + 5-O-(1-Carboxyvinyl)-3-phosphoshikimate (R03460, EC 2.5.1.19). Catalysed by 3-phosphoshikimate 1-carboxyvinyltransferase: aroA (JYB87_08495).
7. 5-O-(1-Carboxyvinyl)-3-phosphoshikimate => Chorismate. 5-O-(1-Carboxyvinyl)-3-phosphoshikimate <=> Chorismate + Orthophosphate (R01714, EC 4.2.3.5). Catalysed by chorismate synthase: aroC (JYB87_07040).

[Tryptophan biosynthesis, chorismate => tryptophan (module M00023, complete in this genome)]
1. Chorismate => Anthranilate. Chorismate + Ammonia <=> Anthranilate + Pyruvate + H2O (R00985, EC 4.1.3.27). Catalysed by anthranilate synthase component I: JYB87_10980. Alternatively: Chorismate + L-Glutamine <=> Anthranilate + Pyruvate + L-Glutamate (R00986, EC 4.1.3.27). Catalysed by anthranilate synthase component I: JYB87_10980.
2. Anthranilate <=> N-(5-Phospho-D-ribosyl)anthranilate. N-(5-Phospho-D-ribosyl)anthranilate + Diphosphate <=> Anthranilate + 5-Phospho-alpha-D-ribose 1-diphosphate (R01073, EC 2.4.2.18). Catalysed by anthranilate phosphoribosyltransferase: trpD (JYB87_10990).
3. N-(5-Phospho-D-ribosyl)anthranilate <=> 1-(2-Carboxyphenylamino)-1-deoxy-D-ribulose 5-phosphate (R03509, EC 5.3.1.24). Catalysed by indole-3-glycerol phosphate synthase / phosphoribosylanthranilate isomerase: trpCF (JYB87_10995).
4. 1-(2-Carboxyphenylamino)-1-deoxy-D-ribulose 5-phosphate <=> Indoleglycerol phosphate. 1-(2-Carboxyphenylamino)-1-deoxy-D-ribulose 5-phosphate <=> Indoleglycerol phosphate + CO2 + H2O (R03508, EC 4.1.1.48). Catalysed by indole-3-glycerol phosphate synthase / phosphoribosylanthranilate isomerase: trpCF.
5. Indoleglycerol phosphate <=> L-Tryptophan. L-Serine + Indoleglycerol phosphate <=> L-Tryptophan + D-Glyceraldehyde 3-phosphate + H2O (R02722, EC 4.2.1.20). Catalysed by tryptophan synthase alpha chain: trpA (JYB87_11005); tryptophan synthase beta chain: trpB (JYB87_11000).

[Phenylalanine biosynthesis, chorismate => phenylpyruvate => phenylalanine (module M00024, complete in this genome)]
1. Chorismate <=> Prephenate (R01715, EC 5.4.99.5). Catalysed by chorismate mutase / prephenate dehydratase: pheA (JYB87_05690); chorismate mutase / prephenate dehydrogenase: tyrA (JYB87_05670).
2. Prephenate => Phenylpyruvate. Prephenate <=> Phenylpyruvate + H2O + CO2 (R01373, EC 4.2.1.51). Catalysed by chorismate mutase / prephenate dehydratase: pheA.
3. Phenylpyruvate <=> L-Phenylalanine. L-Phenylalanine + 2-Oxoglutarate <=> Phenylpyruvate + L-Glutamate (R00694, EC 2.6.1.1, 2.6.1.57, 2.6.1.9). Catalysed by aspartate aminotransferase: JYB87_08490; histidinol-phosphate aminotransferase: JYB87_04885, JYB87_10185; aromatic-amino-acid transaminase: JYB87_08800.

[Tyrosine biosynthesis, chorismate => HPP => tyrosine (module M00025, complete in this genome)]
1. Chorismate <=> Prephenate. Reaction R01715 (pheA, tyrA), as in step 1 of module M00024.
2. Prephenate <=> 3-(4-Hydroxyphenyl)pyruvate. Prephenate + NAD+ <=> 3-(4-Hydroxyphenyl)pyruvate + CO2 + NADH + H+ (R01728, EC 1.3.1.12). Catalysed by chorismate mutase / prephenate dehydrogenase: tyrA.
3. 3-(4-Hydroxyphenyl)pyruvate <=> L-Tyrosine. L-Tyrosine + 2-Oxoglutarate <=> 3-(4-Hydroxyphenyl)pyruvate + L-Glutamate (R00734, EC 2.6.1.1, 2.6.1.57, 2.6.1.9). Catalysed by aspartate aminotransferase: JYB87_08490; histidinol-phosphate aminotransferase: JYB87_04885, JYB87_10185; aromatic-amino-acid transaminase: JYB87_08800.

[Further reactions]
Prephenate => L-Arogenate. Oxaloacetate + L-Arogenate <=> L-Aspartate + Prephenate (R01731, EC 2.6.1.57). Catalysed by aromatic-amino-acid transaminase: JYB87_08800.
L-Arogenate => L-Phenylalanine. L-Arogenate <=> L-Phenylalanine + H2O + CO2 (R00691, EC 4.2.1.51). Catalysed by chorismate mutase / prephenate dehydratase: pheA.
Indoleglycerol phosphate <=> Indole. Indoleglycerol phosphate <=> Indole + D-Glyceraldehyde 3-phosphate (R02340, EC 4.2.1.20). Catalysed by tryptophan synthase alpha chain: trpA; tryptophan synthase beta chain: trpB.
Indole => L-Tryptophan. L-Serine + Indole <=> L-Tryptophan + H2O (R00674, EC 4.2.1.20). Catalysed by tryptophan synthase alpha chain: trpA; tryptophan synthase beta chain: trpB.

[Modules complete in this genome]
Shikimate pathway, phosphoenolpyruvate + erythrose-4P => chorismate (M00022)
Tryptophan biosynthesis, chorismate => tryptophan (M00023)
Phenylalanine biosynthesis, chorismate => phenylpyruvate => phenylalanine (M00024)
Tyrosine biosynthesis, chorismate => HPP => tyrosine (M00025)
